Organism: Cajanus Cajan
Source: PigeonpeaCyc enzyme list, placed on PMN pathways by enzyme name (computationally predicted pathway/genome database)

Reaction steps:
1. sucrose + H2O => β-D-fructofuranose + D-glucopyranose (EC 3.2.1.26, 3.2.1.48)
   no enzyme is linked to this step in the database
2. D-glucopyranose + ATP => D-glucopyranose 6-phosphate + ADP + H+ (EC 2.7.1.1, 2.7.1.2)
   enzyme: hexokinase, encoded by CAJAN_25998.1, CAJAN_07360.1, CAJAN_24021.1, CAJAN_23146.1, CAJAN_00300.1, CAJAN_15423.1, CAJAN_21045.1
   enzyme: glucokinase, encoded by CAJAN_24882.1
3. α-D-glucose 6-phosphate <=> β-D-fructofuranose 6-phosphate (EC 5.3.1.9)
   enzyme: glucose-6-phosphate isomerase, encoded by CAJAN_35220.1, CAJAN_18639.1, CAJAN_09032.1
4. β-D-fructofuranose + ATP => H+ + β-D-fructofuranose 6-phosphate + ADP (EC 2.7.1.4)
   enzyme: fructokinase, encoded by CAJAN_18406.1, CAJAN_28408.1, CAJAN_08775.1, CAJAN_11896.1, CAJAN_05518.1, CAJAN_13433.1, CAJAN_07087.1, CAJAN_07426.1, CAJAN_24021.1, CAJAN_23371.1, CAJAN_24882.1, CAJAN_35598.1, CAJAN_21045.1
   follows step 1

Genes (21): CAJAN_25998.1, CAJAN_07360.1, CAJAN_24021.1, CAJAN_23146.1, CAJAN_24882.1, CAJAN_00300.1, CAJAN_15423.1, CAJAN_21045.1, CAJAN_35220.1, CAJAN_18639.1, CAJAN_09032.1, CAJAN_18406.1, CAJAN_28408.1, CAJAN_08775.1, CAJAN_11896.1, CAJAN_05518.1, CAJAN_13433.1, CAJAN_07087.1, CAJAN_07426.1, CAJAN_23371.1, CAJAN_35598.1

This is the pathway sucrose degradation III (sucrose invertase)

Identifier: PWY-621
Synonyms: sucrose mobilization
Pathway class: Sucrose Degradation
Part of: superpathway of sucrose and starch metabolism I (non-photosynthetic tissue)
Evidence in the reference record: computational

Summary (from the reference record of this pathway):
In plants, sucrose is cleaved by either invertase or sucrose synthase. Invertase activity is found in the cytoplasm, vacuole, and apoplast, whereas sucrose cleavage by sucrose synthase is only found in the cytoplasm. Hexoses derived from sucrose degradation are used to meet the energy and substrate requirements for plant growth or are used in the synthesis of fructans, starch, and cellulose.
